Arginine and proline metabolism - Pseudocolwellia antarctica HL-MZ7
KEGG pathway panv00330
Organism: Pseudocolwellia antarctica HL-MZ7 (Prokaryotes > Bacteria > other Gammaproteobacteria > Alteromonadales)
Projected from a reference pathway through KEGG orthologs, so not all of it need apply to this organism.
Only part of this genome's gene assignments is listed here.
Class: Metabolism > Amino acid metabolism

Proline degradation, proline => glutamate (module M00970, complete in this genome):
1. L-Proline => (S)-1-Pyrroline-5-carboxylate. L-Proline + Quinone <=> (S)-1-Pyrroline-5-carboxylate + Hydroquinone (R01253, EC 1.5.5.2). Catalysed by RHH-type transcriptional regulator, proline utilization regulon repressor / proline dehydrogenase / delta 1-pyrroline-5-carboxylate dehydrogenase: putA (ACPUVN_06695).
2. (S)-1-Pyrroline-5-carboxylate <=> L-Glutamate 5-semialdehyde. L-Glutamate 5-semialdehyde <=> (S)-1-Pyrroline-5-carboxylate + H2O (R03314). Non-enzymatic.
3. L-Glutamate 5-semialdehyde => L-Glutamate. L-Glutamate 5-semialdehyde + NADP+ + H2O <=> L-Glutamate + NADPH + H+ (R13148, EC 1.2.1.88). Catalysed by RHH-type transcriptional regulator, proline utilization regulon repressor / proline dehydrogenase / delta 1-pyrroline-5-carboxylate dehydrogenase: putA.

Further reactions:
L-Arginine => N2-Succinyl-L-arginine. Succinyl-CoA + L-Arginine <=> CoA + N2-Succinyl-L-arginine (R00832, EC 2.3.1.109). Catalysed by arginine N-succinyltransferase: astA (ACPUVN_14465).
L-Glutamate 5-semialdehyde => L-Glutamate. L-Glutamate 5-semialdehyde + NAD+ + H2O <=> L-Glutamate + NADH + H+ (R00245, EC 1.2.1.88). Catalysed by RHH-type transcriptional regulator, proline utilization regulon repressor / proline dehydrogenase / delta 1-pyrroline-5-carboxylate dehydrogenase: putA.
(S)-1-Pyrroline-5-carboxylate => L-Glutamate. (S)-1-Pyrroline-5-carboxylate + NAD+ + 2 H2O <=> L-Glutamate + NADH + H+ (R00707, EC 1.2.1.88). Catalysed by RHH-type transcriptional regulator, proline utilization regulon repressor / proline dehydrogenase / delta 1-pyrroline-5-carboxylate dehydrogenase: putA.
L-4-Hydroxyglutamate semialdehyde => L-erythro-4-Hydroxyglutamate. L-erythro-4-Hydroxyglutamate + NADH + H+ <=> L-4-Hydroxyglutamate semialdehyde + NAD+ + H2O (R05051, EC 1.2.1.88). Catalysed by RHH-type transcriptional regulator, proline utilization regulon repressor / proline dehydrogenase / delta 1-pyrroline-5-carboxylate dehydrogenase: putA.
L-1-Pyrroline-3-hydroxy-5-carboxylate => L-erythro-4-Hydroxyglutamate. L-1-Pyrroline-3-hydroxy-5-carboxylate + NAD+ + 2 H2O <=> L-erythro-4-Hydroxyglutamate + NADH + H+ (R04444, EC 1.2.1.88). Catalysed by RHH-type transcriptional regulator, proline utilization regulon repressor / proline dehydrogenase / delta 1-pyrroline-5-carboxylate dehydrogenase: putA.
L-1-Pyrroline-3-hydroxy-5-carboxylate => L-erythro-4-Hydroxyglutamate. L-1-Pyrroline-3-hydroxy-5-carboxylate + NADP+ + 2 H2O <=> L-erythro-4-Hydroxyglutamate + NADPH + H+ (R04445, EC 1.2.1.88). Catalysed by RHH-type transcriptional regulator, proline utilization regulon repressor / proline dehydrogenase / delta 1-pyrroline-5-carboxylate dehydrogenase: putA.

Modules complete in this genome:
Proline degradation, proline => glutamate (M00970)
